Organism: Neophocaena asiaeorientalis asiaeorientalis. Proteins placed by automatic annotation (unreviewed entries).

Sub-pathway: pyridoxine 5'-phosphate from D-erythrose 4-phosphate
Step 3 of 5: phosphoserine transaminase (EC 2.6.1.52). Genes: LOC112395668 (A0A341AZ02)
  O-phospho-L-serine + 2-oxoglutarate = 3-phosphooxypyruvate + L-glutamate [RHEA:14329]

Pathway: pyridoxine 5'-phosphate biosynthesis (cofactor biosynthesis) in Neophocaena asiaeorientalis asiaeorientalis.
